Folate biosynthesis in Lentisphaeria bacterium

Genome GCA_022009855.1 (Other_Bacteria); 6 of 9 orthologous groups present.

- NIF3, GTP cyclohydrolase II (COG0327; EC 3.5.4.16): L6W00_08895 (UKI33533.1, 253 aa)
- PhoA, Alkaline phosphatase (COG1785; EC 3.1.3.1): L6W00_23735 (UKI30859.1, 245 aa), L6W00_27700 (UKI31504.1, 371 aa)
- FolB, Dihydroneopterin aldolase (COG1539; EC 4.1.2.25): L6W00_07940 (UKI33371.1, 124 aa)
- FolK, 7,8-dihydro-6-hydroxymethylpterin-pyrophosphokinase (COG0801; EC 2.7.6.3): L6W00_13960 (UKI34372.1, 170 aa)
- FolP, Dihydropteroate synthase (COG0294; EC 2.5.1.15): L6W00_05860 (UKI34644.1, 93 aa)
- FolC, Folylpolyglutamate synthase/Dihydrofolate synthase (COG0285; EC 6.3.2.12;EC 6.3.2.17): L6W00_11230 (UKI33922.1, 431 aa)
Not found in this genome: FolE (COG0302), FolE2 (COG1469), FolA (COG0262)
